Organism: Gelidibacter algens. Proteins placed by automatic annotation (unreviewed entries).

Sub-pathway: L-serine from 3-phospho-D-glycerate
Step 2 of 3: phosphoserine transaminase (EC 2.6.1.52). Genes: serC (LX77_00041, A0A1A7QWX9)
  O-phospho-L-serine + 2-oxoglutarate = 3-phosphooxypyruvate + L-glutamate [RHEA:14329]
  4-(phosphooxy)-L-threonine + 2-oxoglutarate = (R)-3-hydroxy-2-oxo-4-phosphooxybutanoate + L-glutamate [RHEA:16573]

Pathway: L-serine biosynthesis (amino-acid biosynthesis) in Gelidibacter algens.
